Oryzalexin A-F biosynthesis

Organism: Prunus avium
Source: Plant Reactome R-PAV-1119371; GO: diterpene phytoalexin biosynthetic process (GO:0051502)

Inferred computationally, by protein orthology, from the curated rice pathway; names of forms and residue numbers follow that pathway's proteins.

Parent pathway: Secondary metabolism

Steps:

Step 1. ent-sandaracopimaradiene synthase
Inputs: ent-copalyl diphosphate
Outputs: ent-sandaracopimaradiene + PPi
Location: plastid stroma
Catalyst: Homologues of ent-sandaracopimaradiene synthase (LOC_OS12G30824.1), carbon-oxygen lyase activity, acting on phosphates (EC 4.2.3)
Where:
  ent-copalyl diphosphate = 5beta,9alpha,10alpha-labda-8(20),13-dien-15-yl diphosphate
  ent-sandaracopimaradiene = ent-sandaracopimara-8(14),15-diene
  Homologues of ent-sandaracopimaradiene synthase (LOC_OS12G30824.1) = any of Pav_sc0001355.1_g120.1.mk, Pav_sc0001936.1_g050.1.mk

Genes (2): Pav_sc0001355.1_g120.1.mk, Pav_sc0001936.1_g050.1.mk